# Integrated stress response (ISR) signaling pathway - Dactylosporangium vinaceum NRRL B-16297
KEGG pathway dvc04156
Organism: Dactylosporangium vinaceum NRRL B-16297 (Prokaryotes > Bacteria > Actinomycetota > Dactylosporangium)
Derived from the reference map by orthology, which does not show that the pathway is active here.
Class: Cellular Processes > Cell growth and death

Genes
- Dvina_00150: HSP90 family protein [K04079]
- htpG (Dvina_51030): molecular chaperone HtpG [K04079]
- Dvina_05340: tRNA-Met [K14230]
- Dvina_05500: tRNA-Met [K14230]
- Dvina_46150: tRNA-Ile [K14230]
- Dvina_49930: tRNA-Met [K14230]
- Dvina_03255: Hsp70 family protein [K04043]
- Dvina_31920: Hsp70 family protein [K04043]
- dnaK (Dvina_38040): molecular chaperone DnaK [K04043]
- Dvina_49560: Hsp70 family protein [K04043]
- dnaK (Dvina_53540): molecular chaperone DnaK [K04043]
- groL (Dvina_02735): chaperonin GroEL [K04077; EC 5.6.1.7]
- groL (Dvina_20135): chaperonin GroEL [K04077; EC 5.6.1.7]
- groL (Dvina_49500): chaperonin GroEL [K04077; EC 5.6.1.7]
